Organism: Manihot esculenta
Source: MapMan bin assignment (MapMan store resource 540)

Genes assigned to this bin (15):
LOC110614298, LOC110631136, LOC110613156, LOC110613042, LOC110618298, LOC110620613, LOC110615300, LOC110601643, LOC110617345, LOC110613164, LOC110600416, LOC110607605, LOC110626471, LOC110603577, LOC110610340

MapMan bin: Protein homeostasis > ubiquitin-proteasome system > ubiquitin-fold protein conjugation > ubiquitin conjugation (ubiquitylation) > ubiquitin-ligase E3 activities > RING-domain E3 ligase activities > RING-v-class E3 ligase
Identifier: 19.2.2.1.4.3.4
Parent bin: Protein homeostasis > ubiquitin-proteasome system > ubiquitin-fold protein conjugation > ubiquitin conjugation (ubiquitylation) > ubiquitin-ligase E3 activities > RING-domain E3 ligase activities
